Purine nucleoside salvage in Cryptobacterium curtum DSM 15641

Class: Purine metabolism. Proteins placed by automatic annotation (unreviewed entries).

Member: purine-nucleoside phosphorylase (EC 2.4.2.1). Genes: Ccur_08880 (C7MNU9)
  a purine 2'-deoxy-D-ribonucleoside + phosphate = a purine nucleobase + 2-deoxy-alpha-D-ribose 1-phosphate [RHEA:36431]
